Pentose phosphate pathway in Candidatus Electrothrix marina

Class: Carbohydrate degradation. Proteins placed by automatic annotation (unreviewed entries).

Other members. Genes: VU01_11922 (A0A444JDJ7)
